L-methionine biosynthesis II (plants)

Organism: Mimulus guttatus
Source: MguttatusCyc enzyme list, placed on PMN pathways by enzyme name (computationally predicted pathway/genome database)

Identifier: PWY-702
Synonyms: L-methionine biosynthesis via O-phospho-homoserine
Pathway class: L-methionine De Novo Biosynthesis
Part of: superpathway of L-lysine, L-threonine and L-methionine biosynthesis II
Evidence in the reference record: computational

Summary (from the reference record of this pathway):
Methionine biosynthesis in plants differs from that in microorganisms. O-phospho-homoserine, instead of O-succinyl-homoserine, is the intermediate converting homoserine to cystathionine. Plants can utilize 5-methyltetrahydropteroyltriglutamate, S-methylmethionine, and S-adenosylmethionine as methyl donors in converting homocysteine to methionine.

Reactions in order:
1. L-homoserine + ATP => H+ + O-phospho-L-homoserine + ADP (EC 2.7.1.39; HOMOSERKIN-RXN)
   enzyme: homoserine kinase, encoded by Migut.N00847
2. L-cysteine + O-phospho-L-homoserine => L-cystathionine + phosphate (EC 2.5.1.48; CYSPH-RXN)
   no enzyme is linked to this step in the database
3. L-cystathionine => 2-aminoprop-2-enoate + L-homocysteine (EC 4.4.1.8; RXN-15131)
   no enzyme is linked to this step in the database
4. 2-aminoprop-2-enoate => 2-iminopropanoate (RXN-15124; spontaneous)
5. 2-iminopropanoate + H2O => pyruvate + ammonium (EC 3.5.99.10; RXN-15127; spontaneous)
   enzyme: 2-iminopropanoate deaminase, encoded by Migut.H01827
6. 5-methyltetrahydropteroyl tri-L-glutamate + L-homocysteine => tetrahydropteroyl tri-L-glutamate + L-methionine (EC 2.1.1.14; HOMOCYSMET-RXN)
   enzyme: cobalamin-independent homocysteine transmethylase, encoded by Migut.L01866, Migut.J00765, Migut.N02422
   follows step 3

Genes (5): Migut.N00847, Migut.H01827, Migut.L01866, Migut.J00765, Migut.N02422
